Pathway: Lysine degradation - Belliella baltica
KEGG pathway bbd00310
Organism: Belliella baltica (Prokaryotes > Bacteria > Bacteroidota > Belliella)
Projected from a reference pathway through KEGG orthologs, so not all of it need apply to this organism.
Class: Metabolism > Amino acid metabolism

## Reactions
- (S)-2-Hydroxyglutarate => 2-Oxoglutarate. (S)-2-Hydroxyglutarate + Quinone <=> 2-Oxoglutarate + Hydroquinone (R12217, EC 1.1.5.13). Catalysed by (S)-2-hydroxyglutarate dehydrogenase: Belba_2730.
- Glutaryl-CoA => Crotonoyl-CoA. Glutaryl-CoA + Electron-transferring flavoprotein <=> Crotonoyl-CoA + Reduced electron-transferring flavoprotein + CO2 (R02488, EC 1.3.8.6). Catalysed by glutaryl-CoA dehydrogenase: Belba_3045.
- Acetoacetyl-CoA => Acetyl-CoA. 2 Acetyl-CoA <=> CoA + Acetoacetyl-CoA (R00238, EC 2.3.1.9). Catalysed by acetyl-CoA C-acetyltransferase: Belba_3205.
- L-2-Aminoadipate 6-semialdehyde <=> L-2-Aminoadipate (R13037). Catalysed by L-aminoadipate-semialdehyde dehydrogenase: Belba_3864.
- [Dihydrolipoyllysine-residue succinyltransferase] S-glutaryldihydrolipoyllysine => Glutaryl-CoA. Glutaryl-CoA + Enzyme N6-(dihydrolipoyl)lysine <=> CoA + [Dihydrolipoyllysine-residue succinyltransferase] S-glutaryldihydrolipoyllysine (R02571, EC 2.3.1.61). Catalysed by 2-oxoglutarate dehydrogenase E2 component (dihydrolipoamide succinyltransferase): Belba_1341, Belba_3555.
- Enzyme N6-(dihydrolipoyl)lysine => Enzyme N6-(lipoyl)lysine. Enzyme N6-(dihydrolipoyl)lysine + NAD+ <=> Enzyme N6-(lipoyl)lysine + NADH + H+ (R07618, EC 1.8.1.4). Catalysed by dihydrolipoyl dehydrogenase: Belba_1343, Belba_1843.
- 4-Trimethylammoniobutanal => 4-Trimethylammoniobutanoate. 4-Trimethylammoniobutanal + NAD+ + H2O <=> 4-Trimethylammoniobutanoate + NADH + H+ (R03283, EC 1.2.1.3). Catalysed by aldehyde dehydrogenase (NAD+): Belba_1387.

## Compounds on the reference map, across all species
Acetyl-CoA; 2-Oxoglutarate; Glycine; Succinate; L-Lysine; Thiamin diphosphate; Butanoyl-CoA; Acetoacetate; 2-Oxoadipate; Acetoacetyl-CoA; L-Pipecolate; 5-Aminopentanoate; N6-(L-1,3-Dicarboxypropyl)-L-lysine; (S)-2,3,4,5-Tetrahydropyridine-2-carboxylate; Carnitine; Glutarate; Glutaryl-CoA; D-Lysine; Crotonoyl-CoA; L-2-Aminoadipate; 5-Aminopentanamide; (R)-2-Hydroxyglutarate; (3S)-3,6-Diaminohexanoate; (S)-3-Hydroxybutanoyl-CoA; 4-Trimethylammoniobutanal; 4-Trimethylammoniobutanoate; (3S,5S)-3,5-Diaminohexanoate; Procollagen 5-hydroxy-L-lysine; (3S)-3-Hydroxy-N6,N6,N6-trimethyl-L-lysine; Cadaverine; Protein lysine; N6-Acetyl-L-lysine; 5-Acetamidopentanoate; (S)-2-Hydroxyglutarate; 6-Amino-2-oxohexanoate; 5-Oxopentanoate; 5-Phosphooxy-L-lysine; (S)-5-Amino-3-oxohexanoic acid; N6,N6,N6-Trimethyl-L-lysine; D-Lysopine; L-2-Aminoadipate 6-semialdehyde; Delta1-Piperideine-2-carboxylate; 5-(D-Galactosyloxy)-L-lysine-procollagen; (2R,5S)-2,5-Diaminohexanoate; L-3-Aminobutyryl-CoA; Protein N6-methyl-L-lysine; Protein N6,N6-dimethyl-L-lysine; Protein N6,N6,N6-trimethyl-L-lysine; 6-Acetamido-2-oxohexanoate; 2-Amino-5-oxohexanoate; [Dihydrolipoyllysine-residue succinyltransferase] S-glutaryldihydrolipoyllysine; 5-Aminopentanal; Enzyme N6-(lipoyl)lysine; Enzyme N6-(dihydrolipoyl)lysine; L-Hydroxylysine; 4-Carboxy-1-hydroxybutyryl-ThPP

## Related pathways
- Citrate cycle (TCA cycle); Lysine biosynthesis; Biotin metabolism
